Glycogen biosynthesis in Bacillus methanolicus MGA3

Class: Glycan biosynthesis. Proteins placed by automatic annotation (unreviewed entries).

Member: glucose-1-phosphate adenylyltransferase (EC 2.7.7.27). Genes: glgC (BMMGA3_13730, I3EC69)
  alpha-D-glucose 1-phosphate + ATP + H(+) = ADP-alpha-D-glucose + diphosphate [RHEA:12120]
Member: starch synthase (EC 2.4.1.21). Genes: glgA (BMMGA3_13720, I3EC71)
  [(1->4)-alpha-D-glucosyl](n) + ADP-alpha-D-glucose = [(1->4)-alpha-D-glucosyl](n+1) + ADP + H(+) [RHEA:18189]
Other members. Genes: glgB (BMMGA3_13735, I3EC68)
